Solute transport > carrier-mediated transport > DMT superfamily > NST-TPT group
Zea mays, MapMan bin assignment (MapMan store resource 537)

Identifier: 24.2.1.1
Parent bin: Solute transport > carrier-mediated transport > DMT superfamily
Child terms with annotated genes: Solute transport > carrier-mediated transport > DMT superfamily > NST-TPT group > phosphometabolite transporter (TPT/PPT/GPT/XPT) (13); Solute transport > carrier-mediated transport > DMT superfamily > NST-TPT group > nucleotide sugar transporter (UAfT) (7); Solute transport > carrier-mediated transport > DMT superfamily > NST-TPT group > nucleotide sugar transporter (UUAT) (3); Solute transport > carrier-mediated transport > DMT superfamily > NST-TPT group > phosphometabolite transporter (KVAG) (2); Solute transport > carrier-mediated transport > DMT superfamily > NST-TPT group > nucleotide sugar transporter (URGT/UXT) (14); Solute transport > carrier-mediated transport > DMT superfamily > NST-TPT group > nucleotide sugar transporter (GONST1/2/3/4) (9); Solute transport > carrier-mediated transport > DMT superfamily > NST-TPT group > nucleotide sugar transporter (UTR1/5) (6); Solute transport > carrier-mediated transport > DMT superfamily > NST-TPT group > nucleotide sugar transporter (UTR6) (3); Solute transport > carrier-mediated transport > DMT superfamily > NST-TPT group > nucleotide sugar transporter (CSTLP) (3); Solute transport > carrier-mediated transport > DMT superfamily > NST-TPT group > nucleotide sugar transporter (UTR7) (7); Solute transport > carrier-mediated transport > DMT superfamily > NST-TPT group > nucleotide sugar transporter (ROCK) (2)

Solute transport > carrier-mediated transport > DMT superfamily > NST-TPT group > phosphometabolite transporter (TPT/PPT/GPT/XPT) (13):
LOC100037776, LOC100193334, LOC100273570, LOC100279907, LOC100281048, LOC100283648, LOC100501361, LOC103630092, LOC103649694, LOC542344, LOC542473, LOC542599, Zm00001d010044

Solute transport > carrier-mediated transport > DMT superfamily > NST-TPT group > nucleotide sugar transporter (UAfT) (7):
- LOC100273433 (uncharacterized LOC100273433)
- LOC100192498 (uncharacterized LOC100192498)
- LOC100285756 (organic anion transporter)
- LOC103641335 (probable sugar phosphate/phosphate translocator At3g14410)
- LOC100303993 (plastidic phosphate translocator-like protein 1)
- LOC103640666 (probable sugar phosphate/phosphate translocator At2g25520)
- LOC100281077 (uncharacterized LOC100281077)

Solute transport > carrier-mediated transport > DMT superfamily > NST-TPT group > nucleotide sugar transporter (UUAT) (3):
- LOC100191287 (uncharacterized LOC100191287)
- LOC100284768 (organic anion transporter)
- LOC100286283 (uncharacterized LOC100286283)

Solute transport > carrier-mediated transport > DMT superfamily > NST-TPT group > phosphometabolite transporter (KVAG) (2):
LOC100283441 LOC100280075

Solute transport > carrier-mediated transport > DMT superfamily > NST-TPT group > nucleotide sugar transporter (URGT/UXT) (14):
- LOC100193090 (integral membrane protein like protein)
- LOC100193850 (integral membrane protein like protein)
- LOC100216942 (uncharacterized LOC100216942)
- LOC100216974 (uncharacterized LOC100216974)
- LOC100274338 (Nucleotide/sugar transporter family protein)
- LOC100280830 (integral membrane protein like)
- LOC100282154 (integral membrane protein like)
- LOC100282172 (integral membrane protein like)
- LOC100284122 (uncharacterized LOC100284122)
- LOC100284294 (integral membrane protein like)
- LOC100284629 (integral membrane protein like)
- LOC100383574 (Nucleotide/sugar transporter family protein)
- LOC100384530 (integral membrane protein like protein)
- Zm00001d021991

Solute transport > carrier-mediated transport > DMT superfamily > NST-TPT group > nucleotide sugar transporter (GONST1/2/3/4) (9):
LOC100276202, LOC100192932, Zm00001d009871, LOC103634107, LOC100278914, LOC100191349, LOC109940308, LOC100273068, LOC100279720

Solute transport > carrier-mediated transport > DMT superfamily > NST-TPT group > nucleotide sugar transporter (UTR1/5) (6):
LOC100216918, LOC100216965, LOC100280126, LOC100283726, LOC103629805, LOC103639606

Solute transport > carrier-mediated transport > DMT superfamily > NST-TPT group > nucleotide sugar transporter (UTR6) (3):
- LOC100501548 (nucleotide-sugar transporter/ sugar porter)
- LOC100285918 (uncharacterized LOC100285918)
- LOC100191402 (CMP-sialic acid transporter 3)

Solute transport > carrier-mediated transport > DMT superfamily > NST-TPT group > nucleotide sugar transporter (CSTLP) (3):
LOC100274139, LOC100283535, LOC103633332

Solute transport > carrier-mediated transport > DMT superfamily > NST-TPT group > nucleotide sugar transporter (UTR7) (7):
LOC100272372, LOC100272770, LOC103627409, LOC103638927, LOC103640382, LOC103652656, Zm00001d025454

Solute transport > carrier-mediated transport > DMT superfamily > NST-TPT group > nucleotide sugar transporter (ROCK) (2):
LOC100277665, LOC100282085
